Pathway: Taurine and hypotaurine metabolism - Desulfotomaculum nigrificans
KEGG pathway dca00430
Organism: Desulfotomaculum nigrificans (Prokaryotes > Bacteria > Clostridia > Desulfotomaculum)
The steps and any description are KEGG's general ones. This genome's genes are matched to them by orthology.
Only part of this genome's gene assignments is listed here.
Class: Metabolism > Metabolism of other amino acids

Phosphate acetyltransferase-acetate kinase pathway, acetyl-CoA => acetate (module M00579, complete in this genome)
1) Acetyl-CoA <=> Acetyl phosphate. Acetyl-CoA + Orthophosphate <=> CoA + Acetyl phosphate (R00230, EC 2.3.1.8). Catalysed by putative phosphotransacetylase: Desca_1058.
2) Acetyl phosphate <=> Acetate. ATP + Acetate <=> ADP + Acetyl phosphate (R00315, EC 2.7.2.1). Catalysed by acetate kinase: Desca_1059.

Further reactions
* L-Alanine <=> Pyruvate. L-Alanine + NAD+ + H2O <=> Pyruvate + Ammonia + NADH + H+ (R00396, EC 1.4.1.1). Catalysed by alanine dehydrogenase: Desca_0489, Desca_2140.

Modules complete in this genome
* Phosphate acetyltransferase-acetate kinase pathway, acetyl-CoA => acetate (M00579)
